One subsystem of EMBL GEMs Desulfomicrobium baculatum DSM 4028, a genome-scale metabolic model of Desulfomicrobium baculatum DSM 4028: 17 reactions and 19 genes.
The model file names no subsystems; reactions are grouped by the subsystem or pathway that their identifiers have in BiGG, VMH, KEGG or MetaCyc, so a group may be only a fragment of its pathway.

1. Formate dehydrogenase (quinone-8: 2 protons), EC 1.2.2.1
   Formate [cytosol] + 3 H+ [cytosol] + Ubiquinone-8 [cytosol] -> CO2 [cytosol] + Ubiquinol-8 [cytosol] + 2 H+ [extracellular space]
   Genes: WP_015775024.1

2. Formate dehydrogenase (quinone-8) (periplasm)
   2 H+ [cytosol] + Ubiquinone-8 [cytosol] + Formate [periplasm] -> Ubiquinol-8 [cytosol] + CO2 [periplasm] + H+ [periplasm]
   Genes: WP_015773185.1 and WP_015774505.1

3. Formate Dehydrogenase (menaquinone-8) (periplasm)
   2 H+ [cytosol] + Menaquinone 8 [cytosol] + Formate [periplasm] -> Menaquinol 8 [cytosol] + CO2 [periplasm] + H+ [periplasm]
   Genes: WP_015773185.1 and WP_015774505.1

4. Glucose dehydrogenase (ubiquinone-8 as acceptor) (periplasm)
   Ubiquinone-8 [cytosol] + D-Glucose [periplasm] + H2O [periplasm] -> Ubiquinol-8 [cytosol] + D-Gluconate [periplasm] + H+ [periplasm]
   Genes: WP_015773344.1

5. Hydrogenase (ubiquinone-8: 2 protons) (periplasm)
   2 H+ [cytosol] + H2 [cytosol] + Ubiquinone-8 [cytosol] -> Ubiquinol-8 [cytosol] + 2 H+ [periplasm]
   Genes: WP_012805776.1 and WP_012805777.1 and WP_015772986.1 and WP_015774148.1

6. Hydrogenase (menaquinone8: 2 protons) (periplasm)
   2 H+ [cytosol] + H2 [cytosol] + Menaquinone 8 [cytosol] -> Menaquinol 8 [cytosol] + 2 H+ [periplasm]
   Genes: WP_012805776.1 and WP_012805777.1 and WP_015772986.1 and WP_015774148.1

7. L-Lactate dehydrogenase (ubiquinone), EC 1.1.2.3
   L-Lactate + Ubiquinone-8 -> Pyruvate + Ubiquinol-8  (cytosol)
   Genes: WP_015774155.1 or (WP_015773415.1 and WP_015773416.1 and WP_015773417.1)

8. L-Lactate dehydrogenase (menaquinone), EC 1.1.2.3
   L-Lactate + Menaquinone 8 -> Menaquinol 8 + Pyruvate  (cytosol)
   Genes: WP_015774155.1 or (WP_015773415.1 and WP_015773416.1 and WP_015773417.1)

9. NADH dehydrogenase (menaquinone-8 & 0 protons)
   H+ + Menaquinone 8 + NADH -> Menaquinol 8 + NAD+  (cytosol)
   Genes: WP_015775342.1

10. NADPH Quinone Reductase (Ubiquinone-8)
   H+ + NADPH + Ubiquinone-8 -> NADP+ + Ubiquinol-8  (cytosol)
   Genes: WP_015775612.1

11. NADPH Quinone Reductase (Menaquinone-8)
   H+ + Menaquinone 8 + NADPH -> Menaquinol 8 + NADP+  (cytosol)
   Genes: WP_015775342.1 or WP_015775612.1

12. Nitrite Reductase (NADH), EC 1.7.1.4
   5 H+ + 3 NADH + Nitrite -> 2 H2O + 3 NAD+ + Ammonium  (cytosol)
   Genes: WP_015773736.1

13. QRr
   H+ + NADPH + Ubiquinone -> NADP+ + Ubiquinol  (cytosol)
   Genes: WP_015774299.1

14. Thioredoxin reductase (NADPH), EC 1.8.1.9
   H+ + NADPH + Oxidized thioredoxin -> NADP+ + Reduced thioredoxin  (cytosol)
   Genes: WP_012805518.1 or WP_015773127.1 or WP_015775567.1

15. Hydrogenase (Demethylmenaquinone-8: 2 protons) (periplasm), EC 1.18.99.1
   2-Demethylmenaquinone 8 [cytosol] + 2 H+ [cytosol] + H2 [cytosol] -> 2-Demethylmenaquinol 8 [cytosol] + 2 H+ [periplasm]
   Genes: WP_012805776.1 and WP_012805777.1 and WP_015772986.1 and WP_015774148.1

16. Trimethylamine N-oxide reductase (demethylmenaquinol 8)
   2-Demethylmenaquinol 8 [cytosol] + H+ [extracellular space] + Trimethylamine N-oxide [extracellular space] -> 2-Demethylmenaquinone 8 [cytosol] + H2O [extracellular space] + Trimethylamine [extracellular space]

17. NADPH Quinone Reductase (2-Demethylmenaquinone-8)
   2-Demethylmenaquinone 8 + H+ + NADPH -> 2-Demethylmenaquinol 8 + NADP+  (cytosol)
   Genes: WP_015775612.1

Genes: WP_015775024.1, WP_015773185.1, WP_015774505.1, WP_015773344.1, WP_012805776.1, WP_012805777.1, WP_015772986.1, WP_015774148.1, WP_015774155.1, WP_015773415.1, WP_015773416.1, WP_015773417.1, WP_015775342.1, WP_015775612.1, WP_015773736.1, WP_015774299.1, WP_012805518.1, WP_015773127.1, WP_015775567.1

Subsystem: Oxidative Phosphorylation